# Sulfur relay system - Pseudolactococcus carnosus
KEGG pathway lcar04122
Organism: Pseudolactococcus carnosus (Prokaryotes > Bacteria > Bacilli > Pseudolactococcus)
The steps and any description are KEGG's general ones. This genome's genes are matched to them by orthology.
Class: Genetic Information Processing > Folding, sorting and degradation

Ubiquitin and ubiquitin-like proteins (Ubls) are signalling messengers that control many cellular functions, such as cell proliferation, apoptosis, and DNA repair. It is suggested that Ub-protein modification evolved from prokaryotic sulfurtransfer systems. Molybdenum cofactor (Moco) and thiamin are sulfur-containing cofactors whose biosynthesis includes a key sulfur transfer step that uses unique sulfur carrier proteins, MoaD and ThiS. Ubiquitin, MoaD, and ThiS are all structurally related proteins whose C-termini are activated through adenylation by homologous E1-like enzymes. s2T biosynthesis may share similar chemistry with Moco and thiamin synthesis. In Saccharomyces cerevisiae, Urm1 and Uba4 function as part of a ubl protein conjugation system, though they have sequence homology to bacterial sulfur-transfer enzymes and the ability to function in sulfur transfer.

[Interactions and regulation (reference wiring, genes placed by orthology)]
- BHS00_00820 [iscS]/BHS00_07530 [iscS] activates BHS00_00825 [thiI].

[Genes]
- BHS00_00820: aminotransferase V [K04487; EC 2.8.1.7]
- BHS00_07530: cysteine desulfurase [K04487; EC 2.8.1.7]
- BHS00_06580: tRNA 2-thiouridine(34) synthase MnmA [K00566; EC 2.8.1.13]
- BHS00_00825: tRNA 4-thiouridine(8) synthase ThiI [K03151; EC 2.8.1.4]
